One subsystem of 2795733.3 (emmamglass/ProbioticsAndWomensHealth), a genome-scale metabolic model of Qaidamihabitans albus: 10 reactions and 42 genes.
The model file names no subsystems; reactions are grouped by the subsystem or pathway that their identifiers have in BiGG, VMH, KEGG or MetaCyc, so a group may be only a fragment of its pathway.
Gene identifiers with a prefix, such as bgq:X265_34605, appear to be sequence matches in KEGG and can belong to other species.

1. cis-1,3-Dichloropropene chlorohydrolase, EC 3.8.1.5
   cis-1,3-Dichloropropene + H2O <-> H+ + Cl- + cis-3-Chloro-2-propene-1-ol  (cytosol)
   Genes: bgq:X265_34605 or svi:Svir_01260 or scu:SCE1572_23855 or dji:CH75_13575 or nah:F5544_23675

2. 1,2-Dichloroethane halidohydrolase, EC 3.8.1.5
   Dutch liquid + H2O <-> 2-Chloroethanol + H+ + Cl-  (cytosol)
   Genes: bgq:X265_34605 or svi:Svir_01260 or scu:SCE1572_23855 or dji:CH75_13575 or nah:F5544_23675

3. trans-1,3-Dichloropropene chlorohydrolase, EC 3.8.1.5
   trans-1,3-Dichloropropene + H2O <-> trans-3-Chloro-2-propene-1-ol + H+ + Cl-  (cytosol)
   Genes: bgq:X265_34605 or svi:Svir_01260 or scu:SCE1572_23855 or dji:CH75_13575 or nah:F5544_23675

4. cis-3-Chloro-2-propene-1-ol:NAD+ oxidoreductase, EC 1.1.1.1
   cis-3-Chloro-2-propene-1-ol + NAD <-> cis-3-Chloroallyl aldehyde + NADH + H+  (cytosol)
   Genes: toy:FO059_07865 or tcu:Tcur_2810 or rha:RHA1_ro11170 or pmad:BAY61_23420 or sso:SSO1646 or rcr:NCTC10994_04193 or tvo:TVG1348694 or apra:G3A50_03980 or mkn:MKAN_07995 or rle:pRL120042 or roy:G3A56_03155 or msm:MSMEG_6616 or esi:Exig_1536 or mhas:MHAS_01834 or nah:F5544_23755

5. rxn06890, EC 1.2.1.3
   H2O + cis-3-Chloroallyl aldehyde -> cis-3-Chloroacrylic acid + 3 H+  (cytosol)
   Genes: lne:FZC33_13405 or sco:SCO5679 or mmar:MODMU_2923 or bme:BMEII0141 or mes:Meso_0804 or aab:A4R43_34840 or asd:AS9A_0993 or tfu:Tfu_0744 or nml:Namu_1348 or kal:KALB_3418 or mdu:MDUV_35040 or amyy:YIM_06090 or sld:T261_1630 or psul:AU252_01555 or pecq:AD017_11970

6. Formaldehyde dehydrogenase, EC 1.2.1.46
   H2O + NAD + Formaldehyde <-> NADH + Formate + 2 H+  (cytosol)
   Genes: sacc:EYD13_14780 or malk:MalAC0309_0109

7. Chloroacetaldehyde:NAD+ oxidoreductase, EC 1.2.1.-, 1.2.1.3
   2-Chloroethanal + H2O + NAD <-> Chloroacetic acid + NADH + 2 H+  (cytosol)
   Genes: lne:FZC33_13405 or sco:SCO5679 or mmar:MODMU_2923 or bme:BMEII0141 or mes:Meso_0804 or aab:A4R43_34840 or asd:AS9A_0993 or tfu:Tfu_0744 or nml:Namu_1348 or kal:KALB_3418 or mdu:MDUV_35040 or amyy:YIM_06090 or sld:T261_1630 or psul:AU252_01555 or pecq:AD017_11970

8. ethylene oxide hydrolase, EC 3.3.2.10
   1,2-Ethanediol -> H2O + Ethylene oxide  (cytosol)
   Genes: tbh:Tbon_07320

9. Reduced Ferredoxin:Acetylene Oxidoreductase (Atp-Hydrolysing), EC 1.18.6.1
   Ethyne + H2O + ATP + H+ + Reducedferredoxin <-> ADP + Phosphate + Ethylene + Oxidizedferredoxin  (cytosol)
   Genes: clb:Clo1100_2605 or tsy:THSYN_08885

10. rxn03744, EC 1.14.13.69
   Ethylene + NADH + O2 + H+ -> Ethylene oxide + H2O + NAD  (cytosol)
   Genes: nca:Noca_4806 or mrh:MycrhN_2951

Subsystem: Chloroalkane and chloroalkene degradation